Isopentenyl diphosphate biosynthesis via mevalonate pathway in Streptococcus constellatus subsp. pharyngis SK1060 = CCUG 46377

Class: Isoprenoid biosynthesis. Proteins placed by automatic annotation (unreviewed entries).

Other members. Genes: ANG5_0235 (U2YAC8), ANG5_0237 (U2ZEF4)
